Selenocysteinyl-tRNA(Sec) biosynthesis in Octadecabacter arcticus 238

Class: Aminoacyl-tRNA biosynthesis. Proteins placed by automatic annotation (unreviewed entries).

Sub-pathway: L-seryl-tRNA(Sec) from L-serine and tRNA(Sec)
Step 1 of 1: serine--tRNA ligase (EC 6.1.1.11). Genes: serS (OA238_c10280, M9RF25)
  tRNA(Ser) + L-serine + ATP = L-seryl-tRNA(Ser) + AMP + diphosphate + H(+) [RHEA:12292]
  tRNA(Sec) + L-serine + ATP = L-seryl-tRNA(Sec) + AMP + diphosphate + H(+) [RHEA:42580]
